EMBL GEMs Bifidobacterium mongoliense DSM 21395: Histidine metabolism
Organism: Bifidobacterium mongoliense DSM 21395
10 reactions and 10 genes.
The model file names no subsystems; reactions are grouped by the subsystem or pathway that their identifiers have in BiGG, VMH, KEGG or MetaCyc, so a group may be only a fragment of its pathway.

1. Phosphoribosylpyrophosphate synthetase, EC 2.7.6.1
   ATP + Alpha-D-Ribose 5-phosphate <=> AMP + H+ + 5-Phospho-alpha-D-ribose 1-diphosphate  (cytosol)
   Genes: OU17_RS03385

2. ATP phosphoribosyltransferase, EC 2.4.2.17
   ATP + 5-Phospho-alpha-D-ribose 1-diphosphate => Diphosphate + 1-(5-Phosphoribosyl)-ATP  (cytosol)
   Genes: hisG

3. Phosphoribosyl-ATP pyrophosphatase, EC 3.6.1.31
   H2O + 1-(5-Phosphoribosyl)-ATP => H+ + Diphosphate + 1-(5-Phosphoribosyl)-AMP  (cytosol)
   Genes: OU17_RS03650

4. Phosphoribosyl-AMP cyclohydrolase, EC 3.5.4.19
   H2O + 1-(5-Phosphoribosyl)-AMP => 1-(5-Phosphoribosyl)-5-[(5-phosphoribosylamino)methylideneamino]imidazole-4-carboxamide  (cytosol)
   Genes: WP_081882918.1

5. 1-(5-phosphoribosyl)-5-[(5-phosphoribosylamino)methylideneamino)imidazole-4-carboxamide isomerase, EC 5.3.1.16
   1-(5-Phosphoribosyl)-5-[(5-phosphoribosylamino)methylideneamino]imidazole-4-carboxamide <=> 5-[(5-phospho-1-deoxyribulos-1-ylamino)methylideneamino]-1-(5-phosphoribosyl)imidazole-4-carboxamide  (cytosol)
   Genes: priA

6. Imidazole-glycerol-3-phosphate synthase, EC 4.1.3.-
   L-Glutamine + 5-[(5-phospho-1-deoxyribulos-1-ylamino)methylideneamino]-1-(5-phosphoribosyl)imidazole-4-carboxamide => 5-Amino-1-(5-Phospho-D-ribosyl)imidazole-4-carboxamide + D-erythro-1-(Imidazol-4-yl)glycerol 3-phosphate + L-Glutamate + H+  (cytosol)
   Genes: hisF

7. Imidazoleglycerol-phosphate dehydratase, EC 4.2.1.19
   D-erythro-1-(Imidazol-4-yl)glycerol 3-phosphate => H2O + 3-(Imidazol-4-yl)-2-oxopropyl phosphate  (cytosol)
   Genes: hisB

8. Histidinol-phosphate transaminase, EC 2.6.1.9
   L-Glutamate + 3-(Imidazol-4-yl)-2-oxopropyl phosphate => 2-Oxoglutarate + L-Histidinol phosphate  (cytosol)
   Genes: OU17_RS01830 or OU17_RS06875

9. Histidinol-phosphatase, EC 3.1.3.15
   H2O + L-Histidinol phosphate => L-Histidinol + Phosphate  (cytosol)

10. Histidinol dehydrogenase, EC 1.1.1.23
   H2O + L-Histidinol + 2 NAD+ => 3 H+ + L-Histidine + 2 NADH  (cytosol)
   Genes: hisD

Genes: hisG, hisD, OU17_RS01830, OU17_RS06875, hisF, hisB, WP_081882918.1, OU17_RS03650, priA, OU17_RS03385